# Apoptosis - multiple species - Lynx rufus (bobcat)
KEGG pathway lruf04215
Organism: Lynx rufus (bobcat) (Eukaryotes > Animals > Mammals > Carnivora)
The steps and any description are KEGG's general ones. This genome's genes are matched to them by orthology.
Class: Cellular Processes > Cell growth and death

## Interactions and regulation (reference wiring, genes placed by orthology)
* TNFRSF1A activates FADD.
* FADD activates CASP8.
* CASP8 activates CASP7.
* BID group (BID, BCL2L11, PMAIP1, BBC3) inhibits BCL2/BCL2L1.
* BCL2/BCL2L1 inhibits BAX and BAK1.
* DIABLO inhibits BIRC2 group (BIRC2, XIAP, BIRC5, 124506366 [BIRC2_3]).
* BIRC2 group inhibits CASP9, CASP7 and CASP3.
* CASP9 activates CASP7 and CASP3.
* HTRA2 inhibits BIRC2 group.
* SEPTIN4 inhibits BIRC2 group.
* 124501505 [CYC] group (124501505 [CYC], 124502126 [CYC], 124514186 [CYC], 124524650 [CYC], 124526642 [CYC], 124526919 [CYC]) activates APAF1.
* APAF1 activates CASP9.
* MAPK8/MAPK9/MAPK10 indirectly activates APAF1.
* BIRC7 inhibits CASP7.
* NGFR activates FADD.
* BCL2L1 inhibits BAK1.

## Genes
* APAF1 (124502711): apoptotic protease-activating factor [K02084]
* BAX (124510927): apoptosis regulator BAX [K02159]
* BCL2 (124517105): apoptosis regulator Bcl-2 [K02161]
* CASP3 (124520277): caspase 3 [K02187; EC 3.4.22.56]
* FADD (124505197): FAS-associated death domain protein [K02373]
* BOK (124515620): Bcl-2-related ovarian killer protein [K02561]
* NGFR (124512810): tumor necrosis factor receptor superfamily member 16 [K02583]
* TNFRSF1A (124501088): tumor necrosis factor receptor superfamily member 1A [K03158]
* CASP7 (124507150): caspase 7 [K04397; EC 3.4.22.60]
* CASP8 (124515468): caspase 8 [K04398; EC 3.4.22.61]
* CASP9 (124514692): caspase 9 [K04399; EC 3.4.22.62]
* MAPK8 (124506951): mitogen-activated protein kinase 8 isoform X1 [K04440; EC 2.7.11.24]
* MAPK9 (124514653): mitogen-activated protein kinase 9 isoform X1 [K04440; EC 2.7.11.24]
* MAPK10 (124520648): mitogen-activated protein kinase 10 isoform X1 [K04440; EC 2.7.11.24]
* BCL2L1 (124503169): bcl-2-like protein 1 isoform X1 [K04570]
* XIAP (124513901): E3 ubiquitin-protein ligase XIAP [K04725; EC 2.3.2.27]
* BID (124501306): BH3 interacting domain death agonist [K04726]
* HTRA2 (124502982): HtrA serine peptidase 2 [K08669; EC 3.4.21.108]
* BIRC5 (124513356): baculoviral IAP repeat-containing protein 5 isoform X1 [K08731]
* 124501505: cytochrome c [K08738]
* 124502126: cytochrome c [K08738]
* 124514186: cytochrome c [K08738]
* 124524650: cytochrome c [K08738]
* 124526642: cytochrome c [K08738]
* 124526919: cytochrome c [K08738]
* PMAIP1 (124517009): phorbol-12-myristate-13-acetate-induced protein 1 [K10131]
* BBC3 (124510983): Bcl-2-binding component 3 [K10132]
* DIABLO (124518140): diablo [K10522]
* BIRC6 (124504225): baculoviral IAP repeat-containing protein 6 (apollon) [K10586; EC 2.3.2.23]
* BAK1 (124528274): Bcl-2 homologous antagonist/killer [K14021]
* BIRC2 (124504870): baculoviral IAP repeat-containing protein 2/3 [K16060]
* 124506366: baculoviral IAP repeat-containing protein 2/3 [K16060]
* BIRC7 (124503234): baculoviral IAP repeat-containing protein 7-like [K16061]
* BCL2L11 (124503325): Bcl-2-like protein 11 [K16341]
* SEPTIN4 (124512891): uncharacterized protein LOC124512891 isoform X1 [K16943]
